# Protein translocation > endoplasmic reticulum > co-translational insertion system > SRP (signal recognition particle) complex > component SRP68

Organism: Trifolium pratense
Source: MapMan bin assignment (PLAZA 5.0)

Genes assigned to this bin (1):
- TPR.G12807

Identifier: 23.3.1.1.6
Parent bin: Protein translocation > endoplasmic reticulum > co-translational insertion system > SRP (signal recognition particle) complex
